Jasmonic acid signaling

Organism: Cynara cardunculus var. scolymus
Source: Plant Reactome R-CCD-6787011

Inferred computationally, by protein orthology, from the curated rice pathway; names of forms and residue numbers follow that pathway's proteins.

Part of: Hormone signaling, transport, and metabolism

Steps (the source gives no order; links and order are inferred where one step's product is used by another):

1. JAZ/MYC binds NINJA
Inputs: JAZ/MYC complex + NINJA
Outputs: JAZ/MYC/NINJA complex
Compartment: nucleoplasm
Where:
  JAZ/MYC complex = complex of Ghost homologue of JAZ, MYC like
  MYC like = any of Homologues of MYC like (OS01G0235700), Ccrd_008288
  Homologues of MYC like (OS01G0235700) = any of Ccrd_000584, Ccrd_006920, Ccrd_003612
  NINJA = any of Homologues of NINJA (Os03g0419100), Ccrd_020491
  Homologues of NINJA (Os03g0419100) = any of Ccrd_019124, Ccrd_001718, Ccrd_005311, Ccrd_000185
  JAZ/MYC/NINJA complex = complex of JAZ/MYC complex, NINJA
Next: step 2

2. JAZ/MYC/NINJA binds TPL
Inputs: JAZ/MYC/NINJA complex + TPL
Outputs: JAZ/MYC/NINJA/TPL complex
Compartment: nucleoplasm
Where:
  TPL = any of Ccrd_020137, Ccrd_006355
  JAZ/MYC/NINJA/TPL complex = complex of JAZ/MYC/NINJA complex, TPL
Next: step 3

3. JAZ/MYC/NINJA/TPL binds HDA19
Inputs: JAZ/MYC/NINJA/TPL complex + HDA19 like
Outputs: JAZ/MYC/NINJA/TPL - HDA19
Compartment: nucleoplasm
Where:
  HDA19 like = any of Ccrd_014097, Ccrd_022826
  JAZ/MYC/NINJA/TPL - HDA19 = complex of JAZ/MYC/NINJA/TPL complex, HDA19 like
Next: step 4

4. MYC induced transcription of JA induced genes
Inputs: MYC like
Outputs: MYC induced transcription
Compartment: nucleoplasm
Inhibited by: JAZ/MYC/NINJA/TPL - HDA19

5. Jasmonate conjugation
Inputs: (-)-jasmonate + ATP + L-Ile
Outputs: Jasmonyl-isoleucine + AMP + PPi
Compartment: cytosol
Catalysed by: Homologues of JAR1 (Os01g0221100), ligase activity, forming carbon-nitrogen bonds (EC 6.3)
Where:
  L-Ile = L-isoleucine zwitterion
  Jasmonyl-isoleucine = (-)-Jasmonoyl-L-isoleucine
  Homologues of JAR1 (Os01g0221100) = any of Ccrd_008960, Ccrd_006888, Ccrd_000616
Next: step 6

6. COI1 binds JA-Ile conjugate
Inputs: Homologues of Os01g0853400 [cytosol] + Jasmonyl-isoleucine [cytosol]
Outputs: COI1 bound to JA-Ile [cytoplasm]
Where:
  Homologues of Os01g0853400 = any of Ccrd_007011, Ccrd_014620, Ccrd_011696, Ccrd_013358, Ccrd_016803
  COI1 bound to JA-Ile = complex of jasmonoyl-isoleucine, Homologues of Os01g0853400
  jasmonoyl-isoleucine = (-)-Jasmonoyl-L-isoleucine

7. Transcription of OsOPR
Inputs: Ccrd_003927
Outputs: Transcription of OsOPR
Compartment: nucleoplasm
Activators (+): MYC like
Inhibited by: JAZ/MYC complex

8. SLR1 (Os03g0707600) [cytosol] Transcription repression by SLR1 [nucleoplasm]
Inputs: Homologues of SLR1 (Os03g0707600) [cytosol]
Outputs: Transcription repression by SLR1 [nucleoplasm]
Where:
  Homologues of SLR1 (Os03g0707600) = any of Ccrd_016234, Ccrd_000224, Ccrd_001696

9. ORA59/ERF Like [nucleoplasm] upregulation of ERF [nucleoplasm]
Inputs: ORA59/ERF Like
Outputs: upregulation of ERF
Compartment: nucleoplasm
Where:
  ORA59/ERF Like = any of Homologues of ORA59/ERF Like (Os03g0860100), Ccrd_003633
  Homologues of ORA59/ERF Like (Os03g0860100) = any of Ccrd_012960, Ccrd_018644, Ccrd_012959

Members (29): Ccrd_000185, Ccrd_000224, Ccrd_000584, Ccrd_000616, Ccrd_001696, Ccrd_001718, Ccrd_003612, Ccrd_003633, Ccrd_003927, Ccrd_005311, Ccrd_006355, Ccrd_006888, Ccrd_006920, Ccrd_007011, Ccrd_008288, Ccrd_008960, Ccrd_011696, Ccrd_012959, Ccrd_012960, Ccrd_013358, Ccrd_014097, Ccrd_014620, Ccrd_016234, Ccrd_016803, Ccrd_018644, Ccrd_019124, Ccrd_020137, Ccrd_020491, Ccrd_022826